One subsystem of Gut microbiome atlas model msp_0658, a genome-scale metabolic model of unclassified Bacteroides (metagenomic species pangenome msp_0658): 14 reactions.
The model file names no subsystems; reactions are grouped by the subsystem or pathway that their identifiers have in BiGG, VMH, KEGG or MetaCyc, so a group may be only a fragment of its pathway.

- H2O + Glycerophosphocholine -> Glycerol-3-phosphate + Choline in the cytosol. sn-Glycero-3-phosphocholine glycerophosphohydrolase (EC 3.1.4.2, 3.1.4.46), no gene assigned.
- FAD + Glycerol-3-phosphate <-> Glycerone-phosphate + FADH2 in the cytosol. sn-Glycerol-3-phosphate:(acceptor) 2-oxidoreductase (EC 1.1.99.5), no gene assigned.
- NADH + H+ + Glycerone-phosphate -> NAD + Glycerol-3-phosphate in the cytosol. sn-Glycerol-3-phosphate:NAD+ 2-oxidoreductase (EC 1.1.1.8, 1.1.1.94, 1.1.1.261), no gene assigned.
- Glycerol-3-phosphate + CDP-diacylglycerol -> CMP + Phosphatidylglycerophosphate in the cytosol. CDPdiacylglycerol:sn-glycerol-3-phosphate 3-phosphatidyltransferase (EC 2.7.8.5), no gene assigned.
- H2O + Glycerophosphoethanolamine -> Glycerol-3-phosphate + Aminoethanol in the cytosol. sn-Glycero-3-phosphoethanolamine glycerophosphohydrolase (EC 3.1.4.2, 3.1.4.46), no gene assigned.
- CTP + 1,2-diacyl-sn-glycerol 3-phosphate <-> PPi + CDP-diacylglycerol in the cytosol. CTP:phosphatidate cytidyltransferase (EC 2.7.7.41), no gene assigned.
- H+ + ps_BS -> CO2 + Phosphatidylethanolamine in the cytosol. Phsophatidyl-L-serine carboxy-lyase (EC 4.1.1.65), no gene assigned.
- S-Adenosyl-L-methionine + Phosphatidylethanolamine -> S-Adenosyl-homocysteine + H+ + Phosphatidyl-N-methylethanolamine in the cytosol. S-Adenosyl-L-methionine:phosphatidylethanolamine N-methyltransferase (EC 2.1.1.17), no gene assigned.
- S-Adenosyl-homocysteine + H+ + Phosphocholine -> S-Adenosyl-L-methionine + Phosphodimethylethanolamine in the cytosol. S-Adenosyl-L-methionine:phosphodimethylethanolamine (EC 2.1.1.103), no gene assigned.
- S-Adenosyl-L-methionine + Phosphoethanolamine -> S-Adenosyl-homocysteine + H+ + N-Methylethanolamine phosphate in the cytosol. S-Adenosyl-L-methionine:ethanolamine-phosphate N-methyltransferase (EC 2.1.1.103), no gene assigned.
- S-Adenosyl-homocysteine + H+ + Lecithin -> S-Adenosyl-L-methionine + Phosphatidyl-N-dimethylethanolamine in the cytosol. S-Adenosyl-L-methionine:phosphatidyl-N-methylethanolamine (EC 2.1.1.71), no gene assigned.
- S-Adenosyl-L-methionine + N-Methylethanolamine phosphate -> S-Adenosyl-homocysteine + H+ + Phosphodimethylethanolamine in the cytosol. S-Adenosyl-L-methionine:methylethanolamine phosphate (EC 2.1.1.103), no gene assigned.
- S-Adenosyl-L-methionine + Phosphatidyl-N-methylethanolamine <-> S-Adenosyl-homocysteine + Phosphatidyl-N-dimethylethanolamine in the cytosol. S-Adenosyl-L-methionine:phosphatidyl-N-methylethanolamine (EC 2.1.1.71), no gene assigned.
- 2 Phosphatidylglycerol <-> Glycerol + Cardiolipin in the cytosol. cardiolipin synthase (EC 2.7.8.-), no gene assigned.

Subsystem: Glycerophospholipid metabolism